MapMan bin: Cytoskeleton organisation > nuclear dynamics > nuclear shape determination
Species: Arabidopsis thaliana
Database: MapMan bin assignment (PLAZA 5.0)
Identifier: 20.4.3
Parent bin: Cytoskeleton organisation > nuclear dynamics
Child terms with annotated genes: Cytoskeleton organisation > nuclear dynamics > nuclear shape determination > lamin-like protein (CRWN) (5); Cytoskeleton organisation > nuclear dynamics > nuclear shape determination > CRWN-interacting protein (KAKU4) (1); Cytoskeleton organisation > nuclear dynamics > nuclear shape determination > regulatory factor (NEAP) (4); Cytoskeleton organisation > nuclear dynamics > nuclear shape determination > regulatory factor (SUN3/4/5) (3)

Cytoskeleton organisation > nuclear dynamics > nuclear shape determination > lamin-like protein (CRWN) (5):
LINC4, LINC1, ATBCAT-5, LINC3, LINC2

Cytoskeleton organisation > nuclear dynamics > nuclear shape determination > CRWN-interacting protein (KAKU4) (1):
AT4G31430

Cytoskeleton organisation > nuclear dynamics > nuclear shape determination > regulatory factor (NEAP) (4):
AT1G09470, AT1G09483, AT3G05830, AT5G26770

Cytoskeleton organisation > nuclear dynamics > nuclear shape determination > regulatory factor (SUN3/4/5) (3):
- AT1G22882 (Galactose-binding protein)
- AT1G71360 (Galactose-binding protein)
- AT4G23950 (Galactose-binding protein)
